Organism: Kitasatospora setae KM-6054, genome GCF_000269985.1 (Actinomycetota); 3 of 3 orthologous groups of one pathway present.

- ThrB, Homoserine kinase (COG0083; EC 2.7.1.39): KSE_RS24685 (WP_014138079.1, 305 aa)
  L-homoserine + ATP = O-phospho-L-homoserine + ADP + H(+)
- SrkA, Homoserine kinase (COG2334; EC 2.7.1.39): KSE_RS09835 (WP_106437900.1, 284 aa), KSE_RS17180 (WP_231873178.1, 353 aa), KSE_RS17190 (WP_033258415.1, 322 aa), KSE_RS19090 (WP_014136970.1, 361 aa), KSE_RS20990 (WP_014137345.1, 292 aa)
  L-homoserine + ATP = O-phospho-L-homoserine + ADP + H(+)
- ThrC, Threonine synthase (COG0498; EC 4.2.3.1): KSE_RS21735 (WP_014137491.1, 426 aa), KSE_RS24680 (WP_014138078.1, 365 aa)
  O-phospho-L-homoserine + H2O = L-threonine + phosphate

Pathway or system: Threonine biosynthesis.
